One subsystem of AGORA2 Slackia exigua ATCC 700122, a genome-scale metabolic model of Slackia exigua ATCC 700122, version 2.01: 18 reactions and 3 genes.

reaction | equation | compartment | EC | gene rule | PMID
Hydrolysis of L-alanyl-L-aspartate | L-alanyl-L-aspartate + H2O <-> L-alanine + L-aspartate | cytosol | 3.4.11.23 | (g.2778.peg.127 or g.2778.peg.1348) or g.2778.peg.1750 | -
Hydrolysis of L-alanyl-L-glutamine | L-alanyl-L-glutamine + H2O <-> L-alanine + L-glutamine | cytosol | 3.4.11.23 | (g.2778.peg.1348 or g.2778.peg.127) or g.2778.peg.1750 | -
Hydrolysis of L-alanyl-L-glutamate | L-alanyl-L-glutamate + H2O <-> L-alanine + L-glutamate | cytosol | 3.4.11.23 | (g.2778.peg.127 or g.2778.peg.1348) or g.2778.peg.1750 | -
Hydrolysis of L-alanylglycine | L-alanylglycine + H2O <-> L-alanine + Glycine | cytosol | 3.4.11.23 | (g.2778.peg.127 or g.2778.peg.1348) or g.2778.peg.1750 | -
Hydrolysis of L-alanyl-L-histidine | L-alanyl-L-histidine + H2O <-> L-alanine + L-histidine | cytosol | 3.4.11.23 | (g.2778.peg.1348 or g.2778.peg.127) or g.2778.peg.1750 | -
Hydrolysis of L-alanyl-L-leucine | L-alanyl-L-leucine + H2O <-> L-alanine + L-leucine | cytosol | 3.4.11.23 | (g.2778.peg.1348 or g.2778.peg.127) or g.2778.peg.1750 | -
Hydrolysis of L-alanyl-L-threonine | L-alanyl-L-threonine + H2O <-> L-alanine + L-threonine | cytosol | 3.4.11.23 | (g.2778.peg.127 or g.2778.peg.1348) or g.2778.peg.1750 | -
Hydrolysis of L-methionyl-L-alanine | H2O + L-methionyl-L-alanine <-> L-alanine + L-methionine | cytosol | 3.4.11.23 | (g.2778.peg.1348 or g.2778.peg.127) or g.2778.peg.1750 | -
Hydrolysis of Glycyl-L-methionine | Glycyl-L-methionine + H2O <-> Glycine + L-methionine | cytosol | 3.4.11.23 | (g.2778.peg.127 or g.2778.peg.1348) or g.2778.peg.1750 | -
Hydrolysis of Glycyl-L-asparagine | Glycyl-L-asparagine + H2O <-> L-asparagine + Glycine | cytosol | 3.4.11.23 | (g.2778.peg.127 or g.2778.peg.1348) or g.2778.peg.1750 | -
Hydrolysis of Glycyl-L-aspartate | Glycyl-L-aspartate + H2O <-> L-aspartate + Glycine | cytosol | 3.4.11.23 | (g.2778.peg.127 or g.2778.peg.1348) or g.2778.peg.1750 | -
Hydrolysis of Glycyl-L-glutamine | Glycyl-L-glutamine + H2O <-> L-glutamine + Glycine | cytosol | 3.4.11.23 | (g.2778.peg.127 or g.2778.peg.1348) or g.2778.peg.1750 | -
Hydrolysis of Glycyl-L-glutamate | Glycyl-L-glutamate + H2O <-> L-glutamate + Glycine | cytosol | 3.4.11.23 | (g.2778.peg.127 or g.2778.peg.1348) or g.2778.peg.1750 | -
Hydrolysis of Glycylleucine | Glycylleucine + H2O <-> Glycine + L-leucine | cytosol | 3.4.11.2 | (g.2778.peg.1348 or g.2778.peg.127) or g.2778.peg.1750 | -
Hydrolysis of Glycylphenylalanine | Glycylphenylalanine + H2O <-> Glycine + L-phenylalanine | cytosol | 3.4.11.2 | (g.2778.peg.1348 or g.2778.peg.127) or g.2778.peg.1750 | -
Hydrolysis of Prolylglycine | Glycylproline + H2O <-> Glycine + L-proline | cytosol | 3.4.13.18 | (g.2778.peg.1348 or g.2778.peg.127) or g.2778.peg.1750 | -
Hydrolysis of Glycyl-L-tyrosine | Glycyl-L-tyrosine + H2O <-> Glycine + L-tyrosine | cytosol | 3.4.11.23 | (g.2778.peg.1348 or g.2778.peg.127) or g.2778.peg.1750 | -
Gly-Cys aminopeptidase | Gly-Cys + H2O -> L-cysteine + Glycine | cytosol | - | (g.2778.peg.127 or g.2778.peg.1348) or g.2778.peg.1750 | -

Genes: g.2778.peg.127, g.2778.peg.1348, g.2778.peg.1750

Subsystem: Peptide metabolism